Phenylpropanoid biosynthesis, initial reactions

Organism: Oryza minuta
Source: Plant Reactome R-OMI-1119582; GO: coumarin biosynthetic process (GO:0009805)

Inferred computationally, by protein orthology, from the curated rice pathway; names of forms and residue numbers follow that pathway's proteins.

Part of: Secondary metabolism

Steps in order:

Step 1: Phenylalanine ammonia-lyase
Inputs: L-Phe
Outputs: NH3 + trans-cinnamate
Location: cytosol
Enzyme or catalyst: Homologues of phenylalanine ammonia-lyase (LOC_OS04G43760.1), phenylalanine ammonia-lyase activity (EC 4.3.1.24)
Where:
  L-Phe = L-phenylalanine zwitterion
  trans-cinnamate = trans-cinnamic acid
  Homologues of phenylalanine ammonia-lyase (LOC_OS04G43760.1) = any of MiLcomp142278_c0_seq3, MiLcomp142278_c0_seq4
Follows, from another pathway: aromatic amino acid transferase (in Phenylalanine biosynthesis I)
Followed by: step 2

Step 2: Trans-cinnamate 4-monooxygenase
Inputs: trans-cinnamate + O2 + NADPH + H+
Outputs: H2O + NADP+ + 4-coumarate
Location: cytosol
Enzyme or catalyst: Homologues of cytochrome P450 (LOC_OS05G25640.1), trans-cinnamate 4-monooxygenase activity (EC 1.14.14.91)
Where:
  4-coumarate = trans-4-coumaric acid
  Homologues of cytochrome P450 (LOC_OS05G25640.1) = any of MiLcomp143587_c1_seq5, MiLcomp143587_c1_seq3

Genes (4): MiLcomp142278_c0_seq3, MiLcomp142278_c0_seq4, MiLcomp143587_c1_seq3, MiLcomp143587_c1_seq5